One subsystem of EMBL GEMs Lysobacter enzymogenes C3, a genome-scale metabolic model of Lysobacter enzymogenes C3: 17 reactions and 38 genes.
The model file names no subsystems; reactions are grouped by the subsystem or pathway that their identifiers have in BiGG, VMH, KEGG or MetaCyc, so a group may be only a fragment of its pathway.

1. ATP synthase (four protons for one ATP) (periplasm), EC 3.6.3.14
   ADP [cytosol] + Phosphate [cytosol] + 4 H+ [periplasm] => ATP [cytosol] + 3 H+ [cytosol] + H2O [cytosol]
   Genes: atpE [WP_057946213_1] and WP_057946214.1 and WP_057946215.1 and WP_057946216.1 and WP_057946217.1 and WP_057946218.1 and WP_057946219.1 and WP_057949941.1

2. Cytochrome oxidase bd (ubiquinol-8: 2 protons)
   2 H+ [cytosol] + 0.5 O2 [cytosol] + Ubiquinol-8 [cytosol] => H2O [cytosol] + Ubiquinone-8 [cytosol] + 2 H+ [extracellular space]
   Genes: WP_057946181.1 and WP_057946182.1

3. Cytochrome oxidase bd (ubiquinol-8: 2 protons) (periplasm)
   2 H+ [cytosol] + 0.5 O2 [cytosol] + Ubiquinol-8 [cytosol] => H2O [cytosol] + Ubiquinone-8 [cytosol] + 2 H+ [periplasm]
   Genes: (WP_057946181.1 and WP_057946182.1) or (WP_057949426.1 and WP_057950327.1)

4. Cytochrome oxidase bo3 (ubiquinol-8: 4 protons) (periplasm)
   4 H+ [cytosol] + 0.5 O2 [cytosol] + Ubiquinol-8 [cytosol] => H2O [cytosol] + Ubiquinone-8 [cytosol] + 4 H+ [periplasm]
   Genes: WP_057947491.1 and WP_057947492.1 and WP_057947493.1 and WP_057947494.1

5. Glycerol-3-phosphate dehydrogenase (ubiquinone-8)
   Glycerol 3-phosphate + Ubiquinone-8 => Dihydroxyacetone phosphate + Ubiquinol-8  (cytosol)
   Genes: WP_057946316.1

6. Glucose dehydrogenase (ubiquinone-8 as acceptor) (periplasm)
   Ubiquinone-8 [cytosol] + D-Glucose [periplasm] + H2O [periplasm] => Ubiquinol-8 [cytosol] + D-Gluconate [periplasm] + H+ [periplasm]
   Genes: WP_057947275.1 or WP_057948024.1

7. NADH dehydrogenase (ubiquinone-8 )
   H+ + NADH + Ubiquinone-8 => NAD+ + Ubiquinol-8  (cytosol)
   Genes: WP_057947336.1 or WP_057949379.1

8. NADH dehydrogenase (demethylmenaquinone-8 & 0 protons)
   2-Demethylmenaquinone 8 + H+ + NADH => 2-Demethylmenaquinol 8 + NAD+  (cytosol)
   Genes: WP_057949379.1

9. NADPH Quinone Reductase (Ubiquinone-8)
   H+ + NADPH + Ubiquinone-8 => NADP+ + Ubiquinol-8  (cytosol)
   Genes: WP_057947260.1

10. NAD transhydrogenase, EC 1.6.1.3
   NAD+ + NADPH => NADH + NADP+  (cytosol)
   Genes: WP_057948605.1 and WP_057948608.1 and WP_057950231.1

11. QRr
   H+ + NADPH + Ubiquinone => NADP+ + Ubiquinol  (cytosol)
   Genes: WP_057946729.1

12. Thioredoxin reductase (NADPH), EC 1.8.1.9
   H+ + NADPH + Oxidized thioredoxin => NADP+ + Reduced thioredoxin  (cytosol)
   Genes: WP_057946169.1 or WP_057947444.1 or WP_057948300.1 or (WP_057947444.1 and WP_057948300.1) or (WP_057947444.1 and WP_057949414.1)

13. CYO1b
   0.5 O2 + 2 Ferrocytochrome c C42H53FeN8O6S2 => H2O + 2 Ferricytochrome c  (cytosol)
   Genes: WP_057945928.1 and WP_057945929.1 and WP_057945930.1 and WP_057949897.1

14. CYO1 KT
   2 H+ [cytosol] + Ubiquinol-8 [cytosol] + 2 Ferricytochrome c [cytosol] => Ubiquinone-8 [cytosol] + 2 H+ [periplasm] + 2 Ferrocytochrome c C42H53FeN8O6S2 [cytosol]
   Genes: WP_057948407.1 and WP_057948408.1 and WP_057948409.1

15. Cytochrome oxidase bd (menaquinol-8: 2 protons) (periplasm)
   2 H+ [cytosol] + Menaquinol 8 [cytosol] + 0.5 O2 [cytosol] => H2O [cytosol] + Menaquinone 8 [cytosol] + 2 H+ [periplasm]
   Genes: WP_057946181.1 and WP_057946182.1

16. NADH dehydrogenase (menaquinone-8 & 0 protons)
   H+ + Menaquinone 8 + NADH => Menaquinol 8 + NAD+  (cytosol)
   Genes: WP_057946518.1 or WP_057949379.1

17. NADPH Quinone Reductase (Menaquinone-8)
   H+ + Menaquinone 8 + NADPH => Menaquinol 8 + NADP+  (cytosol)
   Genes: WP_057946518.1

Genes: atpE, WP_057946214.1, WP_057946215.1, WP_057946216.1, WP_057946217.1, WP_057946218.1, WP_057946219.1, WP_057949941.1, WP_057945928.1, WP_057945929.1, WP_057945930.1, WP_057949897.1, WP_057948407.1, WP_057948408.1, WP_057948409.1, WP_057946181.1, WP_057946182.1, WP_057949426.1, WP_057950327.1, WP_057947491.1, WP_057947492.1, WP_057947493.1, WP_057947494.1, WP_057946316.1, WP_057947275.1, WP_057948024.1, WP_057946518.1, WP_057949379.1, WP_057947336.1, WP_057947260.1, WP_057948605.1, WP_057948608.1, WP_057950231.1, WP_057946729.1, WP_057946169.1, WP_057947444.1, WP_057948300.1, WP_057949414.1

Subsystem: Oxidative Phosphorylation